Organism: Gallaecimonas mangrovi HK-28, genome GCF_003367375.1 (Gammaproteobacteria); 11 of 12 orthologous groups of one pathway present.

- ArgA, N-acetylglutamate synthase (COG1246; EC 2.3.1.1): DW350_RS01635 (WP_115717177.1, 609 aa), DW350_RS01985 (WP_115717244.1, 147 aa), DW350_RS02360 (WP_115720532.1, 153 aa), DW350_RS07265 (WP_115718225.1, 156 aa), DW350_RS08460 (WP_152032958.1, 314 aa), DW350_RS13410 (WP_115719416.1, 154 aa), DW350_RS18395 (WP_115720335.1, 125 aa), DW350_RS18605 (WP_115720374.1, 160 aa)
  L-glutamate + acetyl-CoA = N-acetyl-L-glutamate + CoA + H(+)
- ArgB, N-acetylglutamate kinase (COG0548; EC 2.7.2.8): DW350_RS01620 (WP_115717174.1, 251 aa)
  N-acetyl-L-glutamate + ATP = N-acetyl-L-glutamyl 5-phosphate + ADP
- ArgC, N-acetyl-gamma-glutamylphosphate reductase (COG0002; EC 1.2.1.38): DW350_RS01615 (WP_115717173.1, 338 aa)
  N-acetyl-L-glutamate 5-semialdehyde + phosphate + NADP(+) = N-acetyl-L-glutamyl 5-phosphate + NADPH + H(+)
- ArgD, Acetylornithine aminotransferase (COG0160; EC 2.6.1.11): DW350_RS05505 (WP_115717915.1, 436 aa)
  N(2)-acetyl-L-ornithine + 2-oxoglutarate = N-acetyl-L-glutamate 5-semialdehyde + L-glutamate
- ArgD, Acetylornithine aminotransferase (COG4992; EC 2.6.1.11;EC 2.6.1.17): DW350_RS01750 (WP_115717199.1, 405 aa), DW350_RS14985 (WP_115719707.1, 387 aa)
  N(2)-acetyl-L-ornithine + 2-oxoglutarate = N-acetyl-L-glutamate 5-semialdehyde + L-glutamate; N-succinyl-(2S,6S)-2,6-diaminopimelate + 2-oxoglutarate = (S)-2-succinylamino-6-oxoheptanedioate + L-glutamate
- ArgE, Acetylornithine deacetylase (COG0624; EC 3.5.1.16): DW350_RS01610 (WP_115717172.1, 380 aa), DW350_RS07365 (WP_115718244.1, 375 aa)
  N(2)-acetyl-L-ornithine + H2O = L-ornithine + acetate
- CarA, Carbamoylphosphate synthase small subunit (COG0505; EC 6.3.5.5): DW350_RS13320 (WP_115719398.1, 376 aa)
  hydrogencarbonate + L-glutamine + 2 ATP + H2O = carbamoyl phosphate + L-glutamate + 2 ADP + phosphate + 2 H(+)
- CarB, Carbamoylphosphate synthase large subunit (COG0458; EC 6.3.5.5): DW350_RS13315 (WP_115719397.1, 1071 aa)
  hydrogencarbonate + L-glutamine + 2 ATP + H2O = carbamoyl phosphate + L-glutamate + 2 ADP + phosphate + 2 H(+)
- ArgF, Ornithine carbamoyltransferase (COG0078; EC 2.1.3.3): DW350_RS01625 (WP_115717175.1, 294 aa)
  carbamoyl phosphate + L-ornithine = L-citrulline + phosphate + H(+)
- ArgG, Argininosuccinate synthase (COG0137; EC 6.3.4.5): DW350_RS01630 (WP_115717176.1, 401 aa)
  L-citrulline + L-aspartate + ATP = 2-(N(omega)-L-arginino)succinate + AMP + diphosphate + H(+)
- ArgH, Argininosuccinate lyase (COG0165; EC 4.3.2.1): DW350_RS01635 (WP_115717177.1, 609 aa)
  2-(N(omega)-L-arginino)succinate = fumarate + L-arginine
Not found in this genome: ArgJ (COG1364)

Pathway or system: Arginine biosynthesis.
